Protein homeostasis > ubiquitin-proteasome system > ubiquitin-fold protein conjugation > Cullin-based ubiquitylation complexes > CUL3-BTB E3 ubiquitin ligase complexes > BTB/POZ substrate adaptor activities > substate adaptor (LRB)
Chenopodium quinoa, MapMan bin assignment (MapMan store resource 546)

Identifier: 19.2.2.8.2.2.2
Parent bin: Protein homeostasis > ubiquitin-proteasome system > ubiquitin-fold protein conjugation > Cullin-based ubiquitylation complexes > CUL3-BTB E3 ubiquitin ligase complexes > BTB/POZ substrate adaptor activities

Genes assigned to this bin (4):
- aur62004436-ra
- aur62010791-ra
- aur62019786-ra
- aur62023512-ra
